Atp4b
Organism: Mus musculus (translated from human by orthology)
Evidence: text mining, prediction, high-throughput screens or automatic expansion of pathway diagrams; not curated as such by hand
Identifier: P50992
Protein name: Potassium-transporting ATPase subunit beta

Text-mined or predicted regulation:
1. Transcription factors without a cited paper, each regulates transcription of Atp4b: Stat1 [PAZAR, DoRothEA confidence D]